L-arabinan degradation in Paraphaeosphaeria sporulosa

Class: Glycan metabolism. Proteins placed by automatic annotation (unreviewed entries).

Other members. Genes: CC84DRAFT_1232783 (A0A177BVL3), CC84DRAFT_1168905 (A0A177BWX8), CC84DRAFT_1154435 (A0A177C2X5), CC84DRAFT_1163254 (A0A177CJD7), CC84DRAFT_1139043 (A0A177CSE9), CC84DRAFT_1255211 (A0A177D118)
